AGORA2 Neisseria mucosa C102: Pyruvate metabolism
Organism: Neisseria mucosa C102
20 reactions and 34 genes.
Reactions are grouped by the subsystem they have in other AGORA2 strains.

- Aminoacetaldehyde + H2O + NAD+ ⇌ Glycine + 2 H+ + NADH in the cytoplasm. aldehyde dehydrogenase (aminoacetaldehyde, nad[c]) (EC 1.2.1.3), encoded by HMPREF0604_RS00985 or WP_003745888.1 or WP_003749307.1 or WP_003747279.1.
- Acetaldehyde + CoA + NAD+ ⇌ Acetyl-CoA + H+ + NADH in the cytoplasm. acetaldehyde dehydrogenase (acetylating) (EC 1.2.1.10), encoded by HMPREF0604_RS07095.
- Acetyl-CoA + Carboxybiotin-carboxyl-carrier protein → Holocarboxylase (biotin covalent bound to Lys residue of apoC) + Malonyl-CoA in the cytoplasm. Acetyl-CoA:carbon-dioxide ligase (ADP-forming) (EC 6.4.1.2), encoded by HMPREF0604_RS01240 and HMPREF0604_RS03765.
- Acetyl-CoA + phosphate ⇌ Acetyl phosphate + CoA in the cytoplasm. phosphotransacetylase (EC 2.3.1.8), encoded by HMPREF0604_RS00730 or WP_003745790.1.
- Acetate + ATP ⇌ Acetyl phosphate + ADP in the cytoplasm. acetate kinase (EC 2.7.2.1), encoded by HMPREF0604_RS01495 or WP_003746653.1 or WP_003746066.1 or HMPREF0604_RS03080.
- Acyl coenzyme A + H2O ⇌ R total + CoA + 2 H+ in the cytoplasm. Acyl-CoA hydrolase, encoded by HMPREF0604_RS02975.
- (R)-Acetoin ⇌ (S)-Acetoin in the cytoplasm. (R)-Acetoin racemase, encoded by HMPREF0604_RS04240 or WP_003747099.1.
- CO2 + NADH + Succinyl-CoA → 2-Oxoglutarate + CoA + NAD+ in the cytoplasm. 2-Oxogluterate synthase (EC 1.2.4.2, 1.8.1.4, 2.3.1.61), encoded by HMPREF0604_RS00230 or HMPREF0604_RS00240 or HMPREF0604_RS00235.
- D-Glyceraldehyde + H+ + NADH ⇌ Glycerol + NAD+ in the cytoplasm. alcohol dehydrogenase (glycerol) (EC 1.1.1.1), encoded by WP_003745786.1 or HMPREF0604_RS00720 or HMPREF0604_RS07095 or HMPREF0604_RS00990.
- H2O + (S)-lactaldehyde + NAD+ → 2 H+ + L-lactate + NADH in the cytoplasm. Lactaldehyde Dehydrogenase (EC 1.2.1.22), encoded by HMPREF0604_RS09925.
- 2 Ferricytochrome c + L-lactate → 2 Ferrocytochrome C + 2 H+ + Pyruvate in the cytoplasm. L-Lactate dehydrogenase, irreversible, encoded by HMPREF0604_RS02640.
- D-lactate + NAD+ ⇌ H+ + NADH + Pyruvate in the cytoplasm. D-Lactate Dehydrogenase (EC 1.1.1.28), encoded by WP_003746959.1 or HMPREF0604_RS03875 or WP_003746959.1 or HMPREF0604_RS03875.
- CoA + Pyruvate → Acetyl-CoA + Formate in the cytoplasm. pyruvate formate lyase (EC 2.3.1.54), encoded by HMPREF0604_RS02510 or HMPREF0604_RS02515.
- L-lactate + Ubiquinone-8 → Pyruvate + Ubiquinol-8 in the cytoplasm. L-Lactate dehydrogenase (ubiquinone) (EC 1.1.2.3), encoded by HMPREF0604_RS02640.
- L-lactate + Menaquinone 8 → Menaquinol 8 + Pyruvate in the cytoplasm. L-Lactate dehydrogenase (menaquinone) (EC 1.1.2.3), encoded by HMPREF0604_RS02640.
- CO2 + H2O + Phosphoenolpyruvate → H+ + Oxaloacetate + phosphate in the cytoplasm. phosphoenolpyruvate carboxylase (EC 4.1.1.31), encoded by WP_003748875.1 or HMPREF0604_RS08720.
- 2 Ferricytochrome c + D-lactate → 2 Ferrocytochrome C + 2 H+ + Pyruvate in the cytoplasm. D-Lactate dehydrogenase irreversible (EC 1.1.2.4, 1.1.2.5), encoded by HMPREF0604_RS03875 or WP_003746959.1.
- H2O + (R)-S-lactoylglutathionate(1-) → Reduced glutathione + H+ + D-lactate in the cytoplasm. Hydroxyacylglutathione Hydrolase (EC 3.1.2.6), encoded by HMPREF0604_RS02880 or WP_003746579.1.
- Reduced glutathione + methylglyoxal → (R)-S-lactoylglutathionate(1-) in the cytoplasm. Lactoylglutathione Lyase (EC 4.4.1.5), encoded by WP_003685011.1 or HMPREF0604_RS04330.
- D-lactate + Ubiquinone-8 → Pyruvate + Ubiquinol-8 in the cytoplasm. D-lactate dehydrogenase (EC 1.1.2.4), encoded by HMPREF0604_RS03875 or WP_003746959.1.

Genes: HMPREF0604_RS00985, WP_003745888.1, WP_003749307.1, WP_003747279.1, HMPREF0604_RS07095, HMPREF0604_RS01240, HMPREF0604_RS03765, HMPREF0604_RS01495, WP_003746653.1, WP_003746066.1, HMPREF0604_RS03080, HMPREF0604_RS02975, HMPREF0604_RS04240, WP_003747099.1, HMPREF0604_RS00230, HMPREF0604_RS00240, HMPREF0604_RS00235, WP_003745786.1, HMPREF0604_RS00720, HMPREF0604_RS00990, HMPREF0604_RS03875, WP_003746959.1, HMPREF0604_RS02880, WP_003746579.1, HMPREF0604_RS09925, WP_003685011.1, HMPREF0604_RS04330, HMPREF0604_RS02640, HMPREF0604_RS02510, HMPREF0604_RS02515, WP_003748875.1, HMPREF0604_RS08720, HMPREF0604_RS00730, WP_003745790.1